EMBL GEMs Prochlorococcus marinus str MIT 9211 MIT9211: Histidine metabolism
Organism: Prochlorococcus marinus str MIT 9211 MIT9211
10 reactions and 11 genes.
The model file names no subsystems; reactions are grouped by the subsystem or pathway that their identifiers have in BiGG, VMH, KEGG or MetaCyc, so a group may be only a fragment of its pathway.

- ATP + Alpha-D-Ribose 5-phosphate ⇌ AMP + H+ + 5-Phospho-alpha-D-ribose 1-diphosphate in the cytosol. Phosphoribosylpyrophosphate synthetase (EC 2.7.6.1), encoded by WP_012195661.1.
- ATP + 5-Phospho-alpha-D-ribose 1-diphosphate → Diphosphate + 1-(5-Phosphoribosyl)-ATP in the cytosol. ATP phosphoribosyltransferase (EC 2.4.2.17), encoded by WP_012195116.1.
- H2O + 1-(5-Phosphoribosyl)-ATP → H+ + Diphosphate + 1-(5-Phosphoribosyl)-AMP in the cytosol. Phosphoribosyl-ATP pyrophosphatase (EC 3.6.1.31), encoded by WP_012195135.1.
- H2O + 1-(5-Phosphoribosyl)-AMP → 1-(5-Phosphoribosyl)-5-[(5-phosphoribosylamino)methylideneamino]imidazole-4-carboxamide in the cytosol. Phosphoribosyl-AMP cyclohydrolase (EC 3.5.4.19), encoded by WP_012195135.1.
- 1-(5-Phosphoribosyl)-5-[(5-phosphoribosylamino)methylideneamino]imidazole-4-carboxamide ⇌ 5-[(5-phospho-1-deoxyribulos-1-ylamino)methylideneamino]-1-(5-phosphoribosyl)imidazole-4-carboxamide in the cytosol. 1-(5-phosphoribosyl)-5-[(5-phosphoribosylamino)methylideneamino)imidazole-4-carboxamide isomerase (EC 5.3.1.16), encoded by WP_012195517.1.
- L-Glutamine + 5-[(5-phospho-1-deoxyribulos-1-ylamino)methylideneamino]-1-(5-phosphoribosyl)imidazole-4-carboxamide → 5-Amino-1-(5-Phospho-D-ribosyl)imidazole-4-carboxamide + D-erythro-1-(Imidazol-4-yl)glycerol 3-phosphate + L-Glutamate + H+ in the cytosol. Imidazole-glycerol-3-phosphate synthase (EC 4.1.3.-), encoded by WP_012194980.1 or WP_012195682.1 or WP_012196044.1 or (WP_012194980.1 and WP_012195682.1) or (WP_012195682.1 and WP_012196044.1).
- D-erythro-1-(Imidazol-4-yl)glycerol 3-phosphate → H2O + 3-(Imidazol-4-yl)-2-oxopropyl phosphate in the cytosol. Imidazoleglycerol-phosphate dehydratase (EC 4.2.1.19), encoded by WP_012194864.1.
- L-Glutamate + 3-(Imidazol-4-yl)-2-oxopropyl phosphate → 2-Oxoglutarate + L-Histidinol phosphate in the cytosol. Histidinol-phosphate transaminase (EC 2.6.1.9), encoded by WP_012194760.1.
- H2O + L-Histidinol phosphate → L-Histidinol + Phosphate in the cytosol. Histidinol-phosphatase (EC 3.1.3.15), encoded by WP_012194665.1.
- H2O + L-Histidinol + 2 NAD+ → 3 H+ + L-Histidine + 2 NADH in the cytosol. Histidinol dehydrogenase (EC 1.1.1.23), encoded by WP_012196162.1.

Genes: WP_012195116.1, WP_012196162.1, WP_012194665.1, WP_012194760.1, WP_012194980.1, WP_012195682.1, WP_012196044.1, WP_012194864.1, WP_012195135.1, WP_012195517.1, WP_012195661.1